IAA biosynthesis VI (via indole-3-acetamide)

Organism: Echinochloa crus-galli
Source: Plant Reactome R-ECG-1119388; GO: obsolete indoleacetic acid biosynthetic process via tryptophan (GO:0009848)

Inferred computationally, by protein orthology, from the curated rice pathway; names of forms and residue numbers follow that pathway's proteins.

Parent pathway: Hormone signaling, transport, and metabolism

Steps:

Step 1. indole acetamide hydrolase/amidase
indole-3-acetamide + H2O → IAA + NH3
Location: cytosol
Catalysed by: Homologues of amidase family protein (LOC_OS04G02754.1), amidase activity (EC 3.5.1.4)
Where:
  IAA = indole-3-acetic acid
  Homologues of amidase family protein (LOC_OS04G02754.1) = any of scaffold47.287, scaffold298.72, scaffold109.73

Genes (3): scaffold109.73, scaffold298.72, scaffold47.287